C5-branched dibasic acid metabolism in Bos taurus
Subsystem of 9913 (GEMsforTrophicLevels), a genome-scale metabolic model of Bos taurus. It holds 8 reactions and 3 genes.

- (3S)-citramalyl-CoA <-> H2O + itaconyl-CoA in the mitochondria. HMR_8664 (EC 4.2.1.56), no gene assigned.
- CoA + GTP + itaconate <-> GDP + itaconyl-CoA + Pi in the mitochondria. HMR_8662 (EC 6.2.1.5), encoded by (SUCLG1 and SUCLG2) or (SUCLG1 and SUCLA2).
- ADP + itaconyl-CoA + Pi <-> ATP + CoA + itaconate in the mitochondria. HMR_8663 (EC 6.2.1.5), encoded by (SUCLG1 and SUCLG2) or (SUCLG1 and SUCLA2).
- (3S)-citramalyl-CoA <-> H2O + mesaconyl-CoA in the mitochondria. HMR_8665 (EC 4.2.1.56), no gene assigned.
- ADP + mesaconyl-CoA + Pi <-> ATP + CoA + mesaconate in the mitochondria. HMR_8667 (EC 6.2.1.5), encoded by (SUCLG1 and SUCLG2) or (SUCLG1 and SUCLA2).
- CoA + GTP + mesaconate <-> GDP + mesaconyl-CoA + Pi in the mitochondria. HMR_8668 (EC 6.2.1.5), encoded by (SUCLG1 and SUCLG2) or (SUCLG1 and SUCLA2).
- H2O + mesaconyl-CoA -> acetyl-CoA + pyruvate in the mitochondria. HMR_8669, no gene assigned.
- (3S)-citramalyl-CoA -> acetyl-CoA + pyruvate in the mitochondria. HMR_8666 (EC 4.1.3.25), no gene assigned.

Genes: SUCLG1, SUCLG2, SUCLA2